plant sterol biosynthesis II

Organism: Thellungiella parvula
Source: TparvulaCyc enzyme list, placed on PMN pathways by enzyme name (computationally predicted pathway/genome database)

Steps:
[epoxysqualene biosynthesis]
1. 2 (2E,6E)-farnesyl diphosphate + NAD(P)H + H+ <=> squalene + 2 diphosphate + NAD(P)+ (EC 2.5.1.21; RXN-13162)
   enzyme: squalene synthase, encoded by TP7G32430, TP7G32440
2. squalene + dioxygen + a reduced [NADPH-hemoprotein reductase] => (3S)-2,3-epoxy-2,3-dihydrosqualene + H2O + an oxidized [NADPH-hemoprotein reductase] (EC 1.14.14.17; SQUALENE-MONOOXYGENASE-RXN)
   enzyme: squalene,NADPH:oxygen oxidoreductase (2,3-epoxidizing), encoded by TP4G01850, TP2G05160, TP7G35410, TP2G23160, TP2G23170, TP_UN0042_001
3. (3S)-2,3-epoxy-2,3-dihydrosqualene => cycloartenol (EC 5.4.99.8; CYCLOARTENOL-SYNTHASE-RXN)
   enzyme: cycloartenol synthase, encoded by TP3G25300
4. cycloartenol + 2 ferrocytochrome b5 + dioxygen + 2 H+ => 4α-hydroxymethyl,4β,14α-dimethyl-9β,19-cyclo-5α-cholest-24-en-3β-ol + 2 ferricytochrome b5 + H2O (EC 1.14.13; RXN-11946)
   no enzyme is linked to this step in the database
5. 4α-hydroxymethyl,4β,14α-dimethyl-9β,19-cyclo-5α-cholest-24-en-3β-ol + 2 ferrocytochrome b5 + dioxygen + 2 H+ => 4α-formyl,4β,14α-dimethyl-9β,19-cyclo-5α-cholest-24-en-3β-ol + 2 ferricytochrome b5 + 2 H2O (EC 1.14.13; RXN-11947)
   no enzyme is linked to this step in the database
6. 4α-formyl,4β,14α-dimethyl-9β,19-cyclo-5α-cholest-24-en-3β-ol + 2 ferrocytochrome b5 + dioxygen + H+ => 4α-carboxy,4β,14α-dimethyl-9β,19-cyclo-5α-cholest-24-en-3β-ol + 2 ferricytochrome b5 + H2O (EC 1.14.13; RXN-11948)
   no enzyme is linked to this step in the database
7. 4α-carboxy,4β,14α-dimethyl-9β,19-cyclo-5α-cholest-24-en-3β-ol + NAD+ => 4α,14α-dimethyl-9β,19-cyclo-5α-cholest-24-en-3-one + NADH + CO2 (EC 1.1.1; RXN-11949)
   no enzyme is linked to this step in the database
8. 2 H+ + 2 NADPH + 4α,14α-dimethyl-9β,19-cyclo-5α-cholest-24-en-3-one => 2 NADP+ + 2 4α,14α-dimethyl-9β,19-cyclo-5α-cholest-24-en-3β-ol (EC 1.1.1; RXN-11950)
   no enzyme is linked to this step in the database
9. 4α,14α-dimethyl-9β,19-cyclo-5α-cholest-24-en-3β-ol => 4α,14α-dimethyl-5α-cholesta-8,24-dien-3β-ol (EC 5.5.1; RXN-11876)
   no enzyme is linked to this step in the database
10. 4α,14α-dimethyl-5α-cholesta-8,24-dien-3β-ol + 3 dioxygen + 3 reduced [NADPH-hemoprotein reductase] => 4α-methyl-5α-cholesta-8,14,24-trien-3β-ol + formate + 4 H2O + 3 oxidized [NADPH-hemoprotein reductase] + H+ (EC 1.14.14.154; RXN-11881)
   no enzyme is linked to this step in the database
11. 4α-methyl-5α-cholesta-8,14,24-trien-3β-ol + NADPH + H+ => 4α-methyl-zymosterol + NADP+ (EC 1.3.1; RXN-11878)
   no enzyme is linked to this step in the database
12. 4α-methyl-zymosterol <=> 4α-methyl-5α-cholesta-7,24-dien-3β-ol (EC 5.3.3.5; RXN-11884)
   no enzyme is linked to this step in the database
13. 4α-methyl-5α-cholesta-7,24-dien-3β-ol + dioxygen + 2 ferrocytochrome b5 + 2 H+ => 4α-hydroxymethyl-5α-cholesta-7,24-dien-3β-ol + 2 ferricytochrome b5 + H2O (EC 1.14.13; RXN-11956)
   no enzyme is linked to this step in the database
14. 4α-hydroxymethyl-5α-cholesta-7,24-dien-3β-ol + dioxygen + 2 ferrocytochrome b5 + 2 H+ => 4α-formyl-5α-cholesta-7,24-dien-3β-ol + 2 ferricytochrome b5 + 2 H2O (EC 1.14.13; RXN-11957)
   no enzyme is linked to this step in the database
15. 4α-formyl-5α-cholesta-7,24-dien-3β-ol + dioxygen + 2 ferrocytochrome b5 + H+ => 4α-carboxy-5α-cholesta-7,24-dien-3β-ol + 2 ferricytochrome b5 + H2O (EC 1.14.13; RXN-11958)
   no enzyme is linked to this step in the database
16. 4α-carboxy-5α-cholesta-7,24-dien-3β-ol + NAD+ => 5α-cholesta-7,24-dien-3-one + NADH + CO2 (EC 1.1.1.eh; RXN-11959)
   no enzyme is linked to this step in the database
17. 2 H+ + 2 NADPH + 5α-cholesta-7,24-dien-3-one => 2 NADP+ + 2 5α-cholesta-7,24-dien-3β-ol (EC 1.1.1; RXN-11961)
   no enzyme is linked to this step in the database
18. 5α-cholesta-7,24-dien-3β-ol + 2 ferrocytochrome b5 + dioxygen + 2 H+ => 7-dehydrodesmosterol + 2 ferricytochrome b5 + 2 H2O (EC 1.14.19.20; RXN-11887)
   no enzyme is linked to this step in the database
19. 7-dehydrodesmosterol + NADPH + H+ => desmosterol + NADP+ (EC 1.3.1.21; RXN66-27)
   no enzyme is linked to this step in the database
20. desmosterol + NADPH + H+ => cholesterol + NADP+ (EC 1.3.1.72; RXN66-28)
   no enzyme is linked to this step in the database

Genes (9): TP7G32430, TP7G32440, TP4G01850, TP2G05160, TP7G35410, TP2G23160, TP2G23170, TP_UN0042_001, TP3G25300

Identifier: PWY-6663
Synonyms: cholesterol biosynthesis IV (plants)
Pathway class: Triterpenoid Biosynthesis; Sterol Biosynthesis
Sub-pathways: epoxysqualene biosynthesis
Linked pathways: (2E,6E)-farnesyl diphosphate -> trans, trans-farnesyl diphosphate biosynthesis
Evidence in the reference record: computational

Summary (from the reference record of this pathway):
General Background Sterols are isoprenoid-derived molecules that have essential functions in eukaryotes in general, and in higher plants in particular. In vertebrates cholesterol is by far the major sterol, whereas a mixture of various sterols is present in higher plants: sitosterol (usually predominant), stigmasterol, campesterol, isofucosterol, brassicasterol and cholesterol. Sterols are present in three forms: free sterols (the major form with a free 3β-hydroxyl), steryl esters and steryl glucosides. Free sterols are integral components of the membrane lipid bilayer and thus interact with some molecular species of phosphoglycero(sphingo) lipids. The extent of this interaction plays a functional role in the regulation of membrane fluidity and permeability. Sterols have also been shown to play important roles in embryonic development of vertebrates and the formation of membrane microdomains (rafts), which may constitute signaling centers for multiple pathways [PMID 11278759]. Finally, sterols are precursors of compounds with a high physiological activity such as brassinosteroids, an important class of plant hormones involved in growth and development [PMID 8602526], ecdysteroids in invertebrates [PMID 7791536] and plants, and antheridiol and oogoniols, sexual pheromones of aquatic fungi belonging to the saprolegniale class [PMID 1913877]. In plants: There is evidence that cholesterol is made in small amounts in Arabidopsis [PMID 12215500, 11319028] and pea [PMID 10198111] under normal conditions, though it may be present at higher levels in some members of the Solanaceae family [PMID 15377227, 12692338], such as potato [PMID 12692338]. In Arabidopsis this level rises when upstream enzymatic activities are disrupted [PMID 12215500, 11319028, 15078327, 12100483]. While our knowledge of the major sterol biosynthesis pathway in plants (see plant sterol biosynthesis I) has benefitted greatly from the study of Arabidopsis thaliana and the accumulated intermediates that form when key biosynthetic enzymes are inactivated through mutation, this research has not fully clarified the path of cholesterol biosynthesis in this species. Similar questions remain about the biosynthesis of cholesterol in other plant species. For example, alternative pathways that utilize lanosterol may exist [PMID 19139393]. However, the steps depicted in this pathway involve the same sequence of enzymatic modifications described in plant sterol biosynthesis I and may involve many of the same enzymes.
